Organism: Haloarcula japonica DSM 6131. Proteins placed by automatic annotation (unreviewed entries).

Sub-pathway: 5-amino-1-(5-phospho-D-ribosyl)imidazole from N(2)-formyl-N(1)-(5-phospho-D-ribosyl)glycinamide
Step 1 of 2: phosphoribosylformylglycinamidine synthase (EC 6.3.5.3). Genes: purS (C444_15618, M0L6S0), purL (C444_06766, M0LKD1)
  N(2)-formyl-N(1)-(5-phospho-beta-D-ribosyl)glycinamide + L-glutamine + ATP + H2O = 2-formamido-N(1)-(5-O-phospho-beta-D-ribosyl)acetamidine + L-glutamate + ADP + phosphate + H(+) [RHEA:17129]
Step 1 of 2: phosphoribosylformylglycinamidine synthase (EC 6.3.5.3); glutaminase (EC 3.5.1.2). Genes: purQ (C444_15623, M0L8K3)
  N(2)-formyl-N(1)-(5-phospho-beta-D-ribosyl)glycinamide + L-glutamine + ATP + H2O = 2-formamido-N(1)-(5-O-phospho-beta-D-ribosyl)acetamidine + L-glutamate + ADP + phosphate + H(+) [RHEA:17129]
  L-glutamine + H2O = L-glutamate + NH4(+) [RHEA:15889]
Step 2 of 2: phosphoribosylformylglycinamidine cyclo-ligase (EC 6.3.3.1). Genes: purM (C444_12232, M0LAX0)
  2-formamido-N(1)-(5-O-phospho-beta-D-ribosyl)acetamidine + ATP = 5-amino-1-(5-phospho-beta-D-ribosyl)imidazole + ADP + phosphate + H(+) [RHEA:23032]

Sub-pathway: 5-amino-1-(5-phospho-D-ribosyl)imidazole-4-carboxylate from 5-amino-1-(5-phospho-D-ribosyl)imidazole (N5-CAIR route)
Step 1 of 2: 5-(carboxyamino)imidazole ribonucleotide synthase (EC 6.3.4.18). Genes: purK (C444_06536, M0LIF2)
  5-amino-1-(5-phospho-beta-D-ribosyl)imidazole + hydrogencarbonate + ATP = 5-carboxyamino-1-(5-phospho-D-ribosyl)imidazole + ADP + phosphate + 2 H(+) [RHEA:19317]
Step 2 of 2: 5-(carboxyamino)imidazole ribonucleotide mutase (EC 5.4.99.18). Genes: purE (C444_06471, M0LLF3)
  5-carboxyamino-1-(5-phospho-D-ribosyl)imidazole + H(+) = 5-amino-1-(5-phospho-D-ribosyl)imidazole-4-carboxylate [RHEA:13193]

Sub-pathway: IMP from 5-formamido-1-(5-phospho-D-ribosyl)imidazole-4-carboxamide
Step 1 of 1: IMP cyclohydrolase (EC 3.5.4.10). Genes: purO (C444_01361, M0LKT3)
  IMP + H2O = 5-formamido-1-(5-phospho-D-ribosyl)imidazole-4-carboxamide [RHEA:18445]

Sub-pathway: N(1)-(5-phospho-D-ribosyl)glycinamide from 5-phospho-alpha-D-ribose 1-diphosphate
Step 1 of 2: amidophosphoribosyltransferase (EC 2.4.2.14). Genes: purF (C444_10994, M0LEI9)
  5-phospho-beta-D-ribosylamine + L-glutamate + diphosphate = 5-phospho-alpha-D-ribose 1-diphosphate + L-glutamine + H2O [RHEA:14905]
Step 2 of 2: phosphoribosylamine--glycine ligase (EC 6.3.4.13). Genes: purD (C444_09585, M0LAU7)
  5-phospho-beta-D-ribosylamine + glycine + ATP = N(1)-(5-phospho-beta-D-ribosyl)glycinamide + ADP + phosphate + H(+) [RHEA:17453]

Not placed at a step:
Other members. Genes: C444_12967 (M0L819), C444_15598 (M0L8J8)

Pathway: IMP biosynthesis via de novo pathway (purine metabolism) in Haloarcula japonica DSM 6131.
